A KEGG organism pathway
Organism: Platalea leucorodia (Eurasian spoonbill) (Eukaryotes > Animals > Birds > Pelecaniformes)
Genes are placed on KEGG's reference pathway by orthology. The organism may not use every step.
Only part of this genome's gene assignments is listed here.

Interactions and regulation (reference wiring, genes placed by orthology)
  EIF2AK3 phosphorylates EIF2S1.
  Calcium cation activates CAPN11/CAPN1.
  TNFRSF1A activates the complex of FADD + TRADD and the complex of TRAF2 + TRADD.
  TRAF2 activates MAP3K14.
  MAP3K14 activates CHUK by phosphorylation.
  The complex of CASP2 + PIDD1 activates BID.
  CTSL group (CTSL, LOC309599726, LOC309600645, LOC309600646, LOC309597022) inhibits BCL2L1, BCL2 and BIRC2/XIAP.
  CTSL group activates BID.
  BIRC2/XIAP inhibits CASP9 and CASP3.
  CASP3 inhibits PARP3 and DFFA.
  CASP9 inhibits PARP3.
  CASP9 activates CASP6 and CASP3.
  BCL2 inhibits BAK1.
  BCL2L1 inhibits BAK1.
  DIABLO inhibits BIRC2/XIAP.
  HTRA2 inhibits BIRC2/XIAP.
  MAPK8/MAPK10/MAPK9 inhibits BCL2L1 and BCL2 by phosphorylation.
  MAPK8/MAPK10/MAPK9 activates BID.
  MAPK8/MAPK10/MAPK9 activates FOS by phosphorylation.
  FOS induces expression of FASLG.
  PMAIP1/LOC309601808 inhibits BCL2 and BCL2L1.
  APAF1 activates CASP9.
  NGF activates NTRK1.
  NTRK1 indirectly activates PIK3CA group (PIK3CA, PIK3CB, PIK3CD, PIK3R2, PIK3R1, LOC309590456, LOC309601995).
  PIK3CA group activates Phosphatidylinositol-3,4,5-trisphosphate.
  LOC309590233 indirectly activates PIK3CA group.
  MAPK1 indirectly induces expression of BCL2.

Genes
  PIK3CA (309594466): phosphatidylinositol-4,5-bisphosphate 3-kinase catalytic subunit alpha/beta/delta [K00922; EC 2.7.1.153]
  PIK3CB (309594651): phosphatidylinositol-4,5-bisphosphate 3-kinase catalytic subunit alpha/beta/delta [K00922; EC 2.7.1.153]
  PIK3CD (309598441): phosphatidylinositol-4,5-bisphosphate 3-kinase catalytic subunit alpha/beta/delta [K00922; EC 2.7.1.153]
  LOC309599726 (309599726): cathepsin L [K01365; EC 3.4.22.15]
  CTSL (309603051): cathepsin L [K01365; EC 3.4.22.15]
  CAPN11 (309588370): calpain-1 [K01367; EC 3.4.22.52]
  CAPN1 (309601411): calpain-1 [K01367; EC 3.4.22.52]
  LOC309600645 (309600645): cathepsin S [K01368; EC 3.4.22.27]
  LOC309600646 (309600646): cathepsin S [K01368; EC 3.4.22.27]
  APAF1 (309588657): apoptotic protease-activating factor [K02084]
  BCL2 (309586568): apoptosis regulator Bcl-2 [K02161]
  CASP2 (309587112): caspase 2 [K02186; EC 3.4.22.55]
  CASP3 (309592711): caspase 3 [K02187; EC 3.4.22.56]
  DFFA (309598504): DNA fragmentation factor, 45 kD, alpha subunit [K02310]
  FADD (309593491): FAS-associated death domain protein [K02373]
  PTPN13 (309592040): tyrosine-protein phosphatase non-receptor type 13 [K02374]
  NGF (309599038): nerve growth factor, beta [K02582]
  LOC309590456 (309590456): phosphoinositide-3-kinase regulatory subunit alpha/beta/delta [K02649]
  PIK3R2 (309599550): phosphoinositide-3-kinase regulatory subunit alpha/beta/delta [K02649]
  LOC309601995 (309601995): phosphoinositide-3-kinase regulatory subunit alpha/beta/delta [K02649]
  PIK3R1 (309602384): phosphoinositide-3-kinase regulatory subunit alpha/beta/delta [K02649]
  TNFRSF1A (309603349): tumor necrosis factor receptor superfamily member 1A [K03158]
  TRADD (309593946): tumor necrosis factor receptor type 1-associated DEATH domain protein [K03171]
  TRAF1 (309597715): TNF receptor-associated factor 1 [K03172]
  TRAF2 (309597797): TNF receptor-associated factor 2 [K03173; EC 2.3.2.27]
  NTRK1 (309600408): neurotrophic tyrosine kinase receptor type 1 [K03176; EC 2.7.10.1]
  EIF2S1 (309592848): translation initiation factor 2 subunit 1 [K03237]
  RAF1 (309595320): RAF proto-oncogene serine/threonine-protein kinase [K04366; EC 2.7.11.1]
  MAPK1 (309596697): mitogen-activated protein kinase 1/3 [K04371; EC 2.7.11.24]
  FOS (309593642): proto-oncogene protein c-fos [K04379]
  FASLG (309590787): tumor necrosis factor ligand superfamily member 6 [K04389]
  CASP6 (309592535): caspase 6 [K04396; EC 3.4.22.59]
  CASP9 (309598460): caspase 9 [K04399; EC 3.4.22.62]
  MAPK8 (309588898): mitogen-activated protein kinase 8/9/10 (c-Jun N-terminal kinase) [K04440; EC 2.7.11.24]
  MAPK10 (309592764): mitogen-activated protein kinase 8/9/10 (c-Jun N-terminal kinase) [K04440; EC 2.7.11.24]
  MAPK9 (309596011): mitogen-activated protein kinase 8/9/10 (c-Jun N-terminal kinase) [K04440; EC 2.7.11.24]
  MAP3K14 (309600021): mitogen-activated protein kinase kinase kinase 14 [K04466; EC 2.7.11.25]
  CHUK (309589123): inhibitor of nuclear factor kappa-B kinase subunit alpha [K04467; EC 2.7.11.10]
  BCL2L1 (309597057): Bcl-2-like 1 (apoptosis regulator Bcl-X) [K04570]
  CFLAR (309590621): CASP8 and FADD-like apoptosis regulator [K04724]
  XIAP (309595989): E3 ubiquitin-protein ligase XIAP [K04725; EC 2.3.2.27]
  BID (309589863): BH3 interacting domain death agonist [K04726]
  AIFM1 (309595944): apoptosis-inducing factor 1 [K04727; EC 1.-.-.-]
  LOC309590233 (309590233): cytokine receptor common subunit beta [K04738]
  ITPR1 (309594964): inositol 1,4,5-triphosphate receptor type 1 [K04958]
  ITPR2 (309590038): inositol 1,4,5-triphosphate receptor type 2 [K04959]
  LOC309597022 (309597022): cathepsin X [K08568; EC 3.4.18.1]
  HTRA2 (309592232): HtrA serine peptidase 2 [K08669; EC 3.4.21.108]
  ERN2 (309590371): serine/threonine-protein kinase/endoribonuclease IRE1 [K08852; EC 2.7.11.1, 3.1.26.-]
  ERN1 (309597517): serine/threonine-protein kinase/endoribonuclease IRE1 [K08852; EC 2.7.11.1, 3.1.26.-]
  EIF2AK3 (309591978): eukaryotic translation initiation factor 2-alpha kinase 3 [K08860; EC 2.7.11.1]
  PIDD1 (309593097): leucine-rich repeats and death domain-containing protein [K10130]
  LOC309601808 (309601808): phorbol-12-myristate-13-acetate-induced protein 1 [K10131]
  PMAIP1 (309602826): phorbol-12-myristate-13-acetate-induced protein 1 [K10131]
  DIABLO (309596538): diablo [K10522]
  PARP3 (309595123): protein mono-ADP-ribosyltransferase 3/4 [K10798; EC 2.4.2.-]
  BAK1 (309599137): Bcl-2 homologous antagonist/killer [K14021]
  BIRC2 (309604121): baculoviral IAP repeat-containing protein 2/3 [K16060]

This pathway is Apoptosis - Platalea leucorodia (Eurasian spoonbill).
KEGG pathway plec04210
Class: Cellular Processes > Cell growth and death
